Organism: Candidatus Babela massiliensis. Proteins placed by automatic annotation (unreviewed entries).

Sub-pathway: L-valine from pyruvate
Step 4 of 4: branched-chain-amino-acid transaminase (EC 2.6.1.42). Genes: ilvE (BABL1_gene_595, V6DFQ3)
  L-isoleucine + 2-oxoglutarate = (S)-3-methyl-2-oxopentanoate + L-glutamate [RHEA:24801]
  L-valine + 2-oxoglutarate = 3-methyl-2-oxobutanoate + L-glutamate [RHEA:24813]
  L-leucine + 2-oxoglutarate = 4-methyl-2-oxopentanoate + L-glutamate [RHEA:18321]

Pathway: L-valine biosynthesis (amino-acid biosynthesis) in Candidatus Babela massiliensis.
